Complex: Predicted complex AGO3-AKAP7-BLOC1S5-BRAF and others
Organism: Homo sapiens
Complex Portal accession: CPX-26190

Components:
1. LSM1 (U6 snRNA-associated Sm-like protein LSm1, UniProt O15116)
2. AKAP7 (A-kinase anchor protein 7 isoforms alpha and beta, UniProt O43687)
3. MPO (Myeloperoxidase, UniProt P05164)
4. EIF4E (Eukaryotic translation initiation factor 4E, UniProt P06730)
5. COL1A2 (Collagen alpha-2(I) chain, UniProt P08123)
6. BRAF (Serine/threonine-protein kinase B-raf, UniProt P15056)
7. PHKG2 (Phosphorylase b kinase gamma catalytic chain, liver/testis isoform, UniProt P15735)
8. DGKA (Diacylglycerol kinase alpha, UniProt P23743)
9. DDX6 (Probable ATP-dependent RNA helicase DDX6, UniProt P26196)
10. PRDX3 (Thioredoxin-dependent peroxide reductase, mitochondrial, UniProt P30048)
11. GNL1 (Guanine nucleotide-binding protein-like 1, UniProt P36915)
12. THBS3 (Thrombospondin-3, UniProt P49746)
13. PRPS1 (Ribose-phosphate pyrophosphokinase 1, UniProt P60891)
14. DLG1 (MAGUK scaffold protein DLG1, UniProt Q12959)
15. ITPR3 (Inositol 1,4,5-trisphosphate-gated calcium channel ITPR3, UniProt Q14573)
16. CCDC93 (Coiled-coil domain-containing protein 93, UniProt Q567U6)
17. MYOM3 (Myomesin-3, UniProt Q5VTT5)
18. EDC4 (Enhancer of mRNA-decapping protein 4, UniProt Q6P2E9)
19. KCTD8 (BTB/POZ domain-containing protein KCTD8, UniProt Q6ZWB6)
20. TAOK1 (Serine/threonine-protein kinase TAO1, UniProt Q7L7X3)
21. PATL1 (Protein PAT1 homolog 1, UniProt Q86TB9)
22. PHLDB1 (Pleckstrin homology-like domain family B member 1, UniProt Q86UU1)
23. TEN1 (CST complex subunit TEN1, UniProt Q86WV5)
24. TDRP (Testis development-related protein, UniProt Q86YL5)
25. RCOR2 (REST corepressor 2, UniProt Q8IZ40)
26. DCP1B (mRNA-decapping enzyme 1B, UniProt Q8IZD4)
27. EIF1AD (Probable RNA-binding protein EIF1AD, UniProt Q8N9N8)
28. LSM14A (Protein LSM14 homolog A, UniProt Q8ND56)
29. BLOC1S5 (Biogenesis of lysosome-related organelles complex 1 subunit 5, UniProt Q8TDH9)
30. EDC3 (Enhancer of mRNA-decapping protein 3, UniProt Q96F86)
31. FANCD2OS (FANCD2 opposite strand protein, UniProt Q96PS1)
32. UBA5 (Ubiquitin-like modifier-activating enzyme 5, UniProt Q9GZZ9)
33. BTBD1 (BTB/POZ domain-containing protein 1, UniProt Q9H0C5)
34. HDHD2 (Haloacid dehalogenase-like hydrolase domain-containing protein 2, UniProt Q9H0R4)
35. AGO3 (Protein argonaute-3, UniProt Q9H9G7)
36. EXOSC4 (Exosome complex component RRP41, UniProt Q9NPD3)
37. DCP1A (mRNA-decapping enzyme 1A, UniProt Q9NPI6)
38. GPHN (Gephyrin, UniProt Q9NQX3)
39. EIF4ENIF1 (Eukaryotic translation initiation factor 4E transporter, UniProt Q9NRA8)
40. PLEK2 (Pleckstrin-2, UniProt Q9NYT0)
41. SMG5 (Nonsense-mediated mRNA decay factor SMG5, UniProt Q9UPR3)
42. MAPK8IP3 (C-Jun-amino-terminal kinase-interacting protein 3, UniProt Q9UPT6)
43. MEMO1 (Protein MEMO1, UniProt Q9Y316)

Evidence: machine learning method evidence used in automatic assertion (ECO:0008004)